Pathway: beta-Lactam resistance - Thalassovita mediterranea
KEGG pathway tmd01501
Organism: Thalassovita mediterranea (Prokaryotes > Bacteria > Alphaproteobacteria > Thalassovita)
Genes are placed on KEGG's reference pathway by orthology. The organism may not use every step.
Class: Human Diseases > Drug resistance: antimicrobial

Interactions and regulation (reference wiring, genes placed by orthology):
  beta-Lactam antibiotics inhibits KUV46_09575 [mrcA]/KUV46_12910 [mrcA], mrdA, KUV46_02175 [ftsI] and the complex of KUV46_11000 [acrB] + KUV46_10995 [acrA] + KUV46_12560 [tolC] group (KUV46_12560 [tolC], KUV46_08750 [oprM], KUV46_11005 [oprM], KUV46_12120 [oprM]).
  beta-Lactam antibiotics indirectly activates KUV46_03670 [ampG] and KUV46_01030 [oppA]/KUV46_11300 [oppC].
  beta-Lactam antibiotics activates KUV46_09425 [blaR1]/KUV46_08550 [blaR1].
  KUV46_09425 [blaR1]/KUV46_08550 [blaR1] inhibits KUV46_08555 [blaI]/KUV46_09420 [blaI].
  KUV46_01030 [oppA]/KUV46_11300 [oppC] indirectly activates nagZ.
  nagZ indirectly inhibits KUV46_08555 [blaI]/KUV46_09420 [blaI].
  KUV46_03670 [ampG] indirectly activates nagZ.

Genes:
  KUV46_03670: hypothetical protein [K08218]
  nagZ (KUV46_14235): beta-N-acetylhexosaminidase [K01207; EC 3.2.1.52]
  KUV46_01030: peptide ABC transporter substrate-binding protein [K15580]
  KUV46_11300: ABC transporter permease subunit [K15582]
  KUV46_09425: peptidoglycan DD-metalloendopeptidase family protein [K02172]
  KUV46_08550: hypothetical protein [K02172]
  KUV46_08555: BlaI/MecI/CopY family transcriptional regulator [K02171]
  KUV46_09420: BlaI/MecI/CopY family transcriptional regulator [K02171]
  KUV46_10995: efflux RND transporter periplasmic adaptor subunit [K03585]
  KUV46_11000: efflux RND transporter permease subunit [K18138]
  KUV46_08750: efflux transporter outer membrane subunit [K18139]
  KUV46_11005: efflux transporter outer membrane subunit [K18139]
  KUV46_12120: efflux transporter outer membrane subunit [K18139]
  KUV46_12560: TolC family outer membrane protein [K12340]
  KUV46_09575: PBP1A family penicillin-binding protein [K05366; EC 2.4.99.28, 3.4.16.4]
  KUV46_12910: penicillin-binding protein 1A [K05366; EC 2.4.99.28, 3.4.16.4]
  mrdA (KUV46_02560): penicillin-binding protein 2 [K05515; EC 3.4.16.4]
  KUV46_02175: penicillin-binding protein 2 [K03587; EC 3.4.16.4]
